MapMan bin: RNA > transcription
Species: Chlamydomonas reinhardtii
Database: MapMan bin assignment (MapMan 3, JGI v5.5)
Identifier: 27.2
Parent bin: RNA

Genes assigned to this bin (39):
CHLRE_01g002200v5, CHLRE_01g011350v5, CHLRE_01g018000v5, CHLRE_02g075150v5, CHLRE_02g075600v5, CHLRE_02g086750v5, CHLRE_02g102800v5, CHLRE_02g104550v5, CHLRE_02g116300v5, CHLRE_03g165750v5, CHLRE_03g206950v5, CHLRE_06g256420v5, CHLRE_06g310450v5, CHLRE_07g313185v5, CHLRE_07g313302v5, CHLRE_07g322176v5, CHLRE_07g353350v5, CHLRE_09g403219v5, CHLRE_09g409350v5, CHLRE_10g419750v5, CHLRE_10g424150v5, CHLRE_11g481550v5, CHLRE_12g484100v5, CHLRE_12g497400v5, CHLRE_12g505700v5,
CHLRE_12g505750v5, CHLRE_12g529600v5, CHLRE_12g538400v5, CHLRE_12g542500v5, CHLRE_12g542800v5, CHLRE_13g564550v5, CHLRE_13g565550v5, CHLRE_13g571650v5, CHLRE_16g657000v5, CHLRE_16g667750v5, CHLRE_16g673900v5, CHLRE_16g680900v5, CHLRE_17g698950v5, Cre-1.g2716998
